FoF1-type ATP synthase in Echinicola vietnamensis DSM 17526

Genome GCF_000325705.1 (Bacteroidota); 8 of 12 orthologous groups present.

- AtpA, FoF1-type ATP synthase, alpha subunit (COG0056; EC 7.1.2.2): ECHVI_RS02940 (WP_015264452.1, 525 aa)
- AtpD, FoF1-type ATP synthase, beta subunit (COG0055; EC 7.1.2.2): ECHVI_RS08655 (WP_015265593.1, 500 aa)
- AtpG, FoF1-type ATP synthase, gamma subunit (COG0224; EC 7.1.2.2): ECHVI_RS02935 (WP_015264451.1, 291 aa)
- AtpH, FoF1-type ATP synthase, delta subunit (COG0712; EC 7.1.2.2): ECHVI_RS02945 (WP_015264453.1, 186 aa)
- AtpC, FoF1-type ATP synthase, epsilon subunit (COG0355; EC 7.1.2.2): ECHVI_RS08660 (WP_041739649.1, 81 aa)
- AtpB, FoF1-type ATP synthase, membrane subunit a (COG0356; EC 7.1.2.2): ECHVI_RS02960 (WP_015264456.1, 342 aa)
- AtpF, FoF1-type ATP synthase, membrane subunit b or b' (COG0711; EC 7.1.2.2): ECHVI_RS02950 (WP_015264454.1, 164 aa)
- AtpE, FoF1-type ATP synthase, membrane subunit c/Archaeal/vacuolar-type H+-ATPase, subunit K (COG0636; EC 7.1.2.2): ECHVI_RS02955 (WP_015264455.1, 85 aa)
Not found in this genome: AtpI (COG3312), AtpZ (COG5336), Atp1 (COG5756), AtpR (COG5757)
